Organism: Calamus simplicifolius
Source: MapMan bin assignment (PLAZA 5.0)

Genes assigned to this bin (3):
- CALSI_Maker00036198
- CALSI_Maker00042087
- CALSI_Maker00025156

MapMan bin: Cytoskeleton organisation > nuclear dynamics > nuclear movement > myosin-SUN-WIP adaptor (WIT)
Identifier: 20.4.2.2
Parent bin: Cytoskeleton organisation > nuclear dynamics > nuclear movement
